Organism: Schaalia georgiae F0490. Proteins placed by automatic annotation (unreviewed entries).

Sub-pathway: IMP from 5-formamido-1-(5-phospho-D-ribosyl)imidazole-4-carboxamide
Step 1 of 1: IMP cyclohydrolase (EC 3.5.4.10); phosphoribosylaminoimidazolecarboxamide formyltransferase (EC 2.1.2.3). Genes: purH (HMPREF1317_0545, J1HM45)
  IMP + H2O = 5-formamido-1-(5-phospho-D-ribosyl)imidazole-4-carboxamide [RHEA:18445]
  (6R)-10-formyltetrahydrofolate + 5-amino-1-(5-phospho-beta-D-ribosyl)imidazole-4-carboxamide = 5-formamido-1-(5-phospho-D-ribosyl)imidazole-4-carboxamide + (6S)-5,6,7,8-tetrahydrofolate [RHEA:22192]

Sub-pathway: N(1)-(5-phospho-D-ribosyl)glycinamide from 5-phospho-alpha-D-ribose 1-diphosphate
Step 2 of 2: phosphoribosylamine--glycine ligase (EC 6.3.4.13). Genes: purD (HMPREF1317_1452, J1HMF5)
  5-phospho-beta-D-ribosylamine + glycine + ATP = N(1)-(5-phospho-beta-D-ribosyl)glycinamide + ADP + phosphate + H(+) [RHEA:17453]

Sub-pathway: N(2)-formyl-N(1)-(5-phospho-D-ribosyl)glycinamide from N(1)-(5-phospho-D-ribosyl)glycinamide (formate route)
Step 1 of 1: phosphoribosylglycinamide formyltransferase 2 (EC 6.3.1.21). Genes: purT (HMPREF1317_0224, J0NS69)
  N(1)-(5-phospho-beta-D-ribosyl)glycinamide + formate + ATP = N(2)-formyl-N(1)-(5-phospho-beta-D-ribosyl)glycinamide + ADP + phosphate + H(+) [RHEA:24829]

Sub-pathway: 5-amino-1-(5-phospho-D-ribosyl)imidazole from N(2)-formyl-N(1)-(5-phospho-D-ribosyl)glycinamide
Step 1 of 2: phosphoribosylformylglycinamidine synthase (EC 6.3.5.3). Genes: purS (HMPREF1317_1421, J0X4A8), purL (HMPREF1317_1419, J1HDG6)
  N(2)-formyl-N(1)-(5-phospho-beta-D-ribosyl)glycinamide + L-glutamine + ATP + H2O = 2-formamido-N(1)-(5-O-phospho-beta-D-ribosyl)acetamidine + L-glutamate + ADP + phosphate + H(+) [RHEA:17129]
Step 1 of 2: phosphoribosylformylglycinamidine synthase (EC 6.3.5.3); glutaminase (EC 3.5.1.2). Genes: purQ (HMPREF1317_1420, J1HDH6)
  N(2)-formyl-N(1)-(5-phospho-beta-D-ribosyl)glycinamide + L-glutamine + ATP + H2O = 2-formamido-N(1)-(5-O-phospho-beta-D-ribosyl)acetamidine + L-glutamate + ADP + phosphate + H(+) [RHEA:17129]
  L-glutamine + H2O = L-glutamate + NH4(+) [RHEA:15889]
Step 2 of 2: phosphoribosylformylglycinamidine cyclo-ligase (EC 6.3.3.1). Genes: purM (HMPREF1317_2267, J1HM03)
  2-formamido-N(1)-(5-O-phospho-beta-D-ribosyl)acetamidine + ATP = 5-amino-1-(5-phospho-beta-D-ribosyl)imidazole + ADP + phosphate + H(+) [RHEA:23032]

Sub-pathway: 5-amino-1-(5-phospho-D-ribosyl)imidazole-4-carboxylate from 5-amino-1-(5-phospho-D-ribosyl)imidazole (N5-CAIR route)
Step 1 of 2: 5-(carboxyamino)imidazole ribonucleotide synthase (EC 6.3.4.18). Genes: purK (HMPREF1317_0272, J1HQG1)
  5-amino-1-(5-phospho-beta-D-ribosyl)imidazole + hydrogencarbonate + ATP = 5-carboxyamino-1-(5-phospho-D-ribosyl)imidazole + ADP + phosphate + 2 H(+) [RHEA:19317]
Step 2 of 2: 5-(carboxyamino)imidazole ribonucleotide mutase (EC 5.4.99.18). Genes: purE (HMPREF1317_0273, J1HQF5)
  5-carboxyamino-1-(5-phospho-D-ribosyl)imidazole + H(+) = 5-amino-1-(5-phospho-D-ribosyl)imidazole-4-carboxylate [RHEA:13193]

Sub-pathway: 5-amino-1-(5-phospho-D-ribosyl)imidazole-4-carboxamide from 5-amino-1-(5-phospho-D-ribosyl)imidazole-4-carboxylate
Step 1 of 2: phosphoribosylaminoimidazolesuccinocarboxamide synthase (EC 6.3.2.6). Genes: HMPREF1317_1422 (J0NFJ5), HMPREF1317_1451 (J0XEK9)
  5-amino-1-(5-phospho-D-ribosyl)imidazole-4-carboxylate + L-aspartate + ATP = (2S)-2-[5-amino-1-(5-phospho-beta-D-ribosyl)imidazole-4-carboxamido]succinate + ADP + phosphate + 2 H(+) [RHEA:22628]

Sub-pathway: formate from 10-formyl-5,6,7,8-tetrahydrofolate
Step 1 of 1: formyltetrahydrofolate deformylase (EC 3.5.1.10). Genes: purU (HMPREF1317_0492, J1HQJ8)
  (6R)-10-formyltetrahydrofolate + H2O = (6S)-5,6,7,8-tetrahydrofolate + formate + H(+) [RHEA:19833]

Not placed at a step:
Other members. Genes: HMPREF1317_2268 (J0NQD8)

Pathway: IMP biosynthesis via de novo pathway (purine metabolism) in Schaalia georgiae F0490.
